A KEGG organism pathway
Organism: Pseudozyma flocculosa (Eukaryotes > Fungi > Basidiomycetes > Ustilaginomycetes)
The steps and any description are KEGG's general ones. This genome's genes are matched to them by orthology.

Reactions:
GM2 => GM3. GM2 + H2O <=> GM3 + N-Acetyl-D-galactosamine (R06004, EC 3.2.1.52). Catalysed by hexosaminidase: PFL1_03470.

Other genes on the map:
PFL1_04003: hypothetical protein [K03372; EC 2.3.1.-]

This pathway is Glycosphingolipid biosynthesis - ganglio series - Pseudozyma flocculosa.
KEGG pathway pfp00604
Class: Metabolism > Glycan biosynthesis and metabolism
